Pyrimidine salvage in Ehrlichia chaffeensis Arkansas

Genome GCF_000013145.1 (Alphaproteobacteria); 2 of 11 orthologous groups present.

- NrdB, Ribonucleotide reductase beta subunit (COG0208; EC 1.17.4.1): ECH_RS03175 (WP_011452799.1, 324 aa)
  a 2'-deoxyribonucleoside 5'-diphosphate + [thioredoxin]-disulfide + H2O = a ribonucleoside 5'-diphosphate + [thioredoxin]-dithiol
- NrdA, Ribonucleotide reductase alpha subunit (COG0209; EC 1.17.4.1): ECH_RS01890 (WP_006011033.1, 595 aa)
  a 2'-deoxyribonucleoside 5'-diphosphate + [thioredoxin]-disulfide + H2O = a ribonucleoside 5'-diphosphate + [thioredoxin]-dithiol
Not found in this genome: Cdd (COG0295), SsnA (COG0402), Upp (COG0035), PyrR (COG2065), Udk (COG0572), DeoA (COG0213), Tdk (COG1435), Udp (COG2820), URH1 (COG1957)
